Organism: Sus scrofa

Ligands in cell-cell communication lists:
1. BMP8A: listed by ConnectomeDB2025; inferred from the human pair; PMID 28465413
2. CCN2 (CCN family member 2): listed by ConnectomeDB2025; inferred from the human pair; PMID 39095854
3. GDF10: listed by ConnectomeDB2025; inferred from the human pair; PMID 21518866
4. GDF11: listed by ConnectomeDB2025; inferred from the human pair; PMID 16845371
5. GDF9: listed by ConnectomeDB2025; inferred from the human pair; PMID 14684852
6. MSTN (Growth/differentiation factor 8): listed by ConnectomeDB2025; inferred from the human pair; PMID 25641196
7. TGFB1 (Transforming growth factor beta-1 proprotein): listed by ConnectomeDB2025; inferred from the human pair; PMID 39095854, 40011426
8. TGFB3 (Transforming growth factor beta-3 proprotein): listed by ConnectomeDB2025; inferred from the human pair; PMID 11850637
9. THBS1: listed by ConnectomeDB2025; inferred from the human pair; PMID 39304722

Receptor: TGFBR1
Protein name: TGF-beta receptor type-1